Pyrimidine degradation in Luteibacter rhizovicinus DSM 16549 LJ96

Genome GCF_001887595.1 (Gammaproteobacteria); 6 of 7 orthologous groups present.

- SsuD, Pyrimidine monooxygenase RutA (COG2141; EC 1.14.99.46): BJI69_RS07955 (WP_046968401.1, 335 aa), BJI69_RS19310 (WP_046967554.1, 343 aa), BJI69_RS19645 (WP_046967498.1, 338 aa)
- PncA, Ureidoacrylate amidohydrolase (COG1335; EC 3.5.1.110): BJI69_RS04895 (WP_046966870.1, 183 aa), BJI69_RS15190 (WP_046967142.1, 188 aa), BJI69_RS17765 (WP_046967757.1, 182 aa), BJI69_RS21410 (WP_046979105.1, 187 aa)
- RidA, Enamine deaminase RidA (COG0251; EC 3.5.99.10): BJI69_RS00890 (WP_046981369.1, 140 aa), BJI69_RS02730 (WP_046965996.1, 163 aa), BJI69_RS05825 (WP_169749263.1, 330 aa), BJI69_RS08420 (WP_211258546.1, 148 aa), BJI69_RS09945 (WP_046968046.1, 127 aa), BJI69_RS19450 (WP_046967527.1, 114 aa), BJI69_RS22960 (WP_244465272.1, 119 aa)
- NfnB, Malonic semialdehyde reductase (COG0778; EC 1.1.1.298): BJI69_RS09960 (WP_046968043.1, 197 aa), BJI69_RS12705 (WP_046966342.1, 190 aa)
- YdfG, 3-hydroxy acid dehydrogenase (COG4221; 1.1.1.298;EC 1.1.1.381): BJI69_RS05630 (WP_046966500.1, 297 aa), BJI69_RS08155 (WP_046968372.1, 276 aa), BJI69_RS16410 (WP_046966563.1, 286 aa), BJI69_RS17750 (WP_046967760.1, 248 aa), BJI69_RS17825 (WP_046967746.1, 244 aa)
- RutF, NADH-flavin reductase (COG1853; EC 1.5.1.42): BJI69_RS15090 (WP_244890689.1, 260 aa)
Not found in this genome: UraA (COG2233)
